Pathway: Chemical carcinogenesis - reactive oxygen species - Myotis lucifugus (little brown bat)
KEGG pathway mlf05208
Organism: Myotis lucifugus (little brown bat) (Eukaryotes > Animals > Mammals > Chiroptera)
Projected from a reference pathway through KEGG orthologs, so not all of it need apply to this organism.
Class: Human Diseases > Cancer: overview

It is well established that cancer is a multi-step process which involves initiation, promotion and progression. Chemical carcinogens can alter any of these processes to induce their carcinogenic effects. In the majority of instances, chemical carcinogens, directly or after xenobiotic metabolism, induce DNA damage and act in a 'genotoxic' manner. There is, however, a group of carcinogens that induce cancer via nongenotoxic mechanisms. The biochemical modes of action for nongenotoxic carcinogens are diverse, one example of which is induction of oxidative stress. Trace metals and organic xenobiotics are typical classes of environmental pollutants with prooxidant effects. Trace metals generate reactive oxygen species (ROS) depending on their ability to lose electrons and catalyze Haber Weiss and Fenton reactions. ROS are also generated due to induction of various cytochrome P450 isoenzymes during detoxification of chemical carcinogens. Increased ROS generation often has been linked to DNA damage that can lead to mutations and may, therefore, play an important role in the initiation and progression of multistage carcinogenesis. Besides causing DNA damage, ROS further induce multiple intracellular signaling pathways, notably NF-kappa B, JNK/SAPK/p38, as well as Erk/MAPK. These signaling routes can lead to transcriptional induction of target genes that could promote proliferation or confer apoptosis resistance to exposed cells.

## Interactions and regulation (reference wiring, genes placed by orthology)
* Key: -> activation, -| inhibition, => induced expression, =| repressed expression, --- binding, -+- dissociation, ..> indirect effect, -/- lost interaction, ... state change.
* Methanearsonous acid -| SDHA/SDHD/102433653 [SDHB]; COX3 group (COX3, COX1, COX2, COX7A2L, 102436135 [COX4], 102442350 [COX4], 102438422 [COX5A], 102442031 [COX5A], 102428328 [COX5B], 102419085 [COX6A], 102427046 [COX6A], 102423763 [COX6B], 102424953 [COX6B], 102436385 [COX6B], 102418419 [COX6C], 102422714 [COX6C], 102424653 [COX6C], 102421764 [COX7A], 102439785 [COX7A], 102419247 [COX7B], 102433141 [COX7B], 102438756 [COX7C], 102434465 [COX8])
* Dimethylarsinous acid -| SDHA/SDHD/102433653 [SDHB]
* Cadmium -| CYTB group (CYTB, 102433574 [UQCRFS1], 102423565 [CYC1], 102440900 [QCR1], 102421212 [QCR2], 102424537 [QCR6], 102427903 [QCR7], 102434005 [QCR8], 102420689 [QCR9], 102417966 [QCR10])
* Cadmium =| SOD1 (indirect effect)
* DDT -| SOD1 (indirect effect)
* Lead -| SOD1; CAT
* Benzo[a]pyrene -> AHR
* AHR => 102437172 [CYP1A1]; 102417339 [CYP1B1]
* 2,3,7,8-Tetrachlorodibenzodioxin -> AHR
* 2,2',4,4'-Tetrabromodiphenyl ether => the complex of NOX4 + 102426831 [CYBA] (indirect effect)
* the complex of NOX4 + 102426831 [CYBA] -> Superoxide
* 4-(N-Nitrosomethylamino)-1-(3-pyridyl)-1-butanone => the complex of 102426831 [CYBA] + NCF1 + NCF2 + NOX1 (indirect effect)
* the complex of 102426831 [CYBA] + NCF1 + NCF2 + NOX1 -> Superoxide
* EGF -> EGFR
* EGFR -> GRB2; PIK3R3 group (PIK3R3, PIK3R1, PIK3R2, PIK3CD, PIK3CA, PIK3CB, 102419324 [PIK3R1_2_3], 102441522 [PIK3R1_2_3])
* GRB2 -> SOS2/SOS1
* SOS2/SOS1 -> KRAS/NRAS
* KRAS/NRAS -> BRAF/RAF1/ARAF; MAPK14/102438914 [P38]
* BRAF/RAF1/ARAF -> MAP2K1/MAP2K2 (phosphorylation)
* MAP2K1/MAP2K2 -> MAPK1/MAPK3 (phosphorylation)
* MAPK1/MAPK3 -> JUN/FOS
* MAPK14/102438914 [P38] -> JUN/FOS
* PIK3R3 group -> RAC1
* PIK3R3 group -> Phosphatidylinositol-3,4,5-trisphosphate
* RAC1 -> the complex of 102426831 [CYBA] + NCF1 + NCF2 + NOX1
* Phosphatidylinositol-3,4,5-trisphosphate -| PTEN (dephosphorylation)
* Phosphatidylinositol-3,4,5-trisphosphate -> AKT3/AKT2/102443279 [AKT]; PDPK1
* AKT3/AKT2/102443279 [AKT] -| FOXO3; BAD (phosphorylation)
* PDPK1 -> AKT3/AKT2/102443279 [AKT] (phosphorylation)
* HGF -> MET
* MET -> PIK3R3 group; GRB2
* Benzo[a]pyrene => the complex of 102426831 [CYBA] + NCF1 + NCF2 + NOX1 (indirect effect)
* Reactive oxygen species -| PTEN; PTPN1; PTPRJ/ACP1/PTPN11; KEAP1
* Reactive oxygen species -> MAP3K5; CHUK/IKBKB/IKBKG; PLD2/PLD1; MAP3K14; HIF1A
* MAP3K5 -> MAP2K4/MAP2K7; MAPK14/102438914 [P38]
* MAP2K4/MAP2K7 -> MAPK9/MAPK8/MAPK10 (phosphorylation)
* MAPK9/MAPK8/MAPK10 -> JUN/FOS
* PTPN1 -| MET (dephosphorylation)
* PTPRJ/ACP1/PTPN11 -| SRC; PTK2
* SRC -> ABL1/ABL2
* SRC -> PRKCD (phosphorylation)
* PRKCD -> PRKD3/PRKD1 (phosphorylation)
* PRKD3/PRKD1 -> CHUK/IKBKB/IKBKG
* CHUK/IKBKB/IKBKG phosphorylates NFKBIA
* ABL1/ABL2 -> PRKD3/PRKD1 (phosphorylation)
* MAP3K14 -> RELA/NFKB1
* PLD2/PLD1 -> PRKD3/PRKD1
* KEAP1 -| NFE2L2
* NFE2L2 => NQO1; HMOX1; AKR1A1/102421358 [AKR1C3]/102428982 [AKR1C3]
* the complex of HIF1A + ARNT => VEGFA

## Genes
* AKR1A1 (102429934): alcohol dehydrogenase [NADP(+)] [K00002; EC 1.1.1.2]
* 102425094: carbonyl reductase [NADPH] 1 [K00079; EC 1.1.1.184, 1.1.1.189, 1.1.1.197]
* 102425398: carbonyl reductase [NADPH] 1-like [K00079; EC 1.1.1.184, 1.1.1.189, 1.1.1.197]
* 111822969: carbonyl reductase [NADPH] 1-like [K00079; EC 1.1.1.184, 1.1.1.189, 1.1.1.197]
* SDHA (102418179): succinate dehydrogenase [ubiquinone] flavoprotein subunit, mitochondrial isoform X2 [K00234; EC 1.3.5.1]
* 102433653: succinate dehydrogenase [ubiquinone] iron-sulfur subunit, mitochondrial [K00235; EC 1.3.5.1]
* SDHD (102436578): succinate dehydrogenase [ubiquinone] cytochrome b small subunit, mitochondrial isoform X1 [K00237]
* NQO1 (102429811): NAD(P)H dehydrogenase [quinone] 1 [K00355; EC 1.6.5.2]
* 102433574: LOW QUALITY PROTEIN: cytochrome b-c1 complex subunit Rieske, mitochondrial-like [K00411; EC 7.1.1.8]
* CYTB (27214826): cytochrome b [K00412]
* 102423565: ubiquinol-cytochrome c reductase cytochrome c1 subunit [K00413]
* 102440900: ubiquinol-cytochrome c reductase core subunit 1 [K00414]
* 102421212: ubiquinol-cytochrome c reductase core subunit 2 [K00415]
* 102424537: ubiquinol-cytochrome c reductase subunit 6 [K00416]
* 102427903: ubiquinol-cytochrome c reductase subunit 7 [K00417]
* 102434005: ubiquinol-cytochrome c reductase subunit 8 [K00418]
* 102420689: ubiquinol-cytochrome c reductase subunit 9 [K00419]
* 102417966: ubiquinol-cytochrome c reductase subunit 10 [K00420]
* HMOX1 (102435645): heme oxygenase 1 [K00510; EC 1.14.14.18]
* MGST2 (102421114): microsomal glutathione S-transferase 2 isoform X1 [K00799; EC 2.5.1.18]
* GSTO1 (102424420): glutathione S-transferase omega-1 isoform X1 [K00799; EC 2.5.1.18]
* 102424733: LOW QUALITY PROTEIN: glutathione S-transferase omega-2 [K00799; EC 2.5.1.18]
* MGST3 (102427201): microsomal glutathione S-transferase 3 [K00799; EC 2.5.1.18]
* GSTM3 (102429409): glutathione S-transferase Mu 3 [K00799; EC 2.5.1.18]
* 102430222: glutathione S-transferase Mu 1 isoform X4 [K00799; EC 2.5.1.18]
* 102430427: glutathione S-transferase A2 [K00799; EC 2.5.1.18]
* 102430748: glutathione S-transferase A4 [K00799; EC 2.5.1.18]
* 102431070: glutathione S-transferase A4 [K00799; EC 2.5.1.18]
* 102431879: glutathione S-transferase theta-3-like [K00799; EC 2.5.1.18]
* 102432189: glutathione S-transferase theta-1 isoform X3 [K00799; EC 2.5.1.18]
* 102432511: glutathione S-transferase theta-4-like [K00799; EC 2.5.1.18]
* 102432817: glutathione S-transferase theta-2B-like [K00799; EC 2.5.1.18]
* 102438019: glutathione S-transferase A1 [K00799; EC 2.5.1.18]
* MGST1 (102441472): microsomal glutathione S-transferase 1 [K00799; EC 2.5.1.18]
* 102441519: glutathione S-transferase A1-like [K00799; EC 2.5.1.18]
* 106695855: glutathione S-transferase A2-like [K00799; EC 2.5.1.18]
* PIK3CD (102422649): LOW QUALITY PROTEIN: phosphatidylinositol 4,5-bisphosphate 3-kinase catalytic subunit delta isoform [K00922; EC 2.7.1.153]
* PIK3CA (102433534): phosphatidylinositol 4,5-bisphosphate 3-kinase catalytic subunit alpha isoform isoform X1 [K00922; EC 2.7.1.153]
* PIK3CB (102441064): phosphatidylinositol 4,5-bisphosphate 3-kinase catalytic subunit beta isoform isoform X1 [K00922; EC 2.7.1.153]
* PTEN (102428304): phosphatidylinositol 3,4,5-trisphosphate 3-phosphatase and dual-specificity protein phosphatase PTEN isoform X1 [K01110; EC 3.1.3.16, 3.1.3.48, 3.1.3.67]
* PLD2 (102423031): phospholipase D2 isoform X1 [K01115; EC 3.1.4.4]
* PLD1 (102443088): phospholipase D1 [K01115; EC 3.1.4.4]
* ATP8 (27214820): ATP synthase F0 subunit 8 [K02125]
* ATP6 (27214795): ATP synthase F0 subunit 6 [K02126]
* ATP5PB (102419408): ATP synthase F(0) complex subunit B1, mitochondrial [K02127]
* 102436003: F-type H+-transporting ATPase subunit b [K02127]
* ATP5MC3 (102418089): ATP synthase F(0) complex subunit C3, mitochondrial isoform X2 [K02128]
* ATP5MC2 (102427983): ATP synthase F(0) complex subunit C2, mitochondrial [K02128]
* 102432036: F-type H+-transporting ATPase subunit c [K02128]
* ATP5MC1 (102433797): ATP synthase F(0) complex subunit C1, mitochondrial [K02128]
* ATP5PF (102431599): ATP synthase-coupling factor 6, mitochondrial [K02131]
* ATP5F1A (102435191): ATP synthase subunit alpha, mitochondrial isoform X1 [K02132]
* ATP5F1B (102426717): ATP synthase subunit beta, mitochondrial [K02133; EC 7.1.2.2]
* ATP5F1D (102421814): ATP synthase subunit delta, mitochondrial [K02134]
* 102437333: F-type H+-transporting ATPase subunit epsilon [K02135]
* ATP5F1E (102443051): ATP synthase subunit epsilon, mitochondrial [K02135]
* ATP5F1C (102439741): ATP synthase subunit gamma, mitochondrial isoform X3 [K02136]
* ATP5PO (102426043): ATP synthase subunit O, mitochondrial [K02137]
* 102436161: F-type H+-transporting ATPase subunit O [K02137]
* ATP5PD (102442730): ATP synthase subunit d, mitochondrial [K02138]
* BAD (102437980): bcl2-associated agonist of cell death [K02158]
* COX1 (27214817): cytochrome c oxidase subunit I [K02256; EC 7.1.1.9]
* COX2 (27214819): cytochrome c oxidase subunit II [K02261]
* COX3 (27214796): cytochrome c oxidase subunit III [K02262]
* 102436135: cytochrome c oxidase subunit 4 [K02263]
* 102442350: cytochrome c oxidase subunit 4 [K02263]
* 102438422: cytochrome c oxidase subunit 5a [K02264]
* 102442031: cytochrome c oxidase subunit 5a [K02264]
* 102428328: cytochrome c oxidase subunit 5b [K02265]
* 102419085: cytochrome c oxidase subunit 6a [K02266]
* 102427046: cytochrome c oxidase subunit 6a [K02266]
* 102423763: cytochrome c oxidase subunit 6b [K02267]
* 102424953: cytochrome c oxidase subunit 6b [K02267]
* 102436385: cytochrome c oxidase subunit 6b [K02267]
* 102418419: cytochrome c oxidase subunit 6c [K02268]
* 102422714: cytochrome c oxidase subunit 6c [K02268]
* 102424653: cytochrome c oxidase subunit 6c [K02268]
* 102421764: cytochrome c oxidase subunit 7a [K02270]
* 102439785: cytochrome c oxidase subunit 7a [K02270]
* COX7A2L (102443151): cytochrome c oxidase subunit 7a [K02270]
* 102419247: cytochrome c oxidase subunit 7b [K02271]
* 102433141: cytochrome c oxidase subunit 7b [K02271]
* 102438756: cytochrome c oxidase subunit 7c [K02272]
* 102434465: cytochrome c oxidase subunit 8 [K02273]
* NFKB1 (102435748): nuclear factor NF-kappa-B p105 subunit isoform X1 [K02580]
* 102419324: LOW QUALITY PROTEIN: phosphatidylinositol 3-kinase regulatory subunit beta-like [K02649]
* PIK3R3 (102426106): phosphatidylinositol 3-kinase regulatory subunit gamma [K02649]
* PIK3R1 (102427890): phosphatidylinositol 3-kinase regulatory subunit alpha isoform X2 [K02649]
* PIK3R2 (102429230): phosphatidylinositol 3-kinase regulatory subunit beta [K02649]
* 102441522: LOW QUALITY PROTEIN: phosphatidylinositol 3-kinase regulatory subunit beta-like [K02649]
* SOS2 (102437531): son of sevenless homolog 2 isoform X1 [K03099]
* SOS1 (102442926): son of sevenless homolog 1 [K03099]
* CAT (102422808): LOW QUALITY PROTEIN: catalase [K03781; EC 1.11.1.6]
* ND1 (27214809): NADH dehydrogenase subunit 1 [K03878; EC 7.1.1.2]
* ND2 (27214812): NADH dehydrogenase subunit 2 [K03879; EC 7.1.1.2]
* ND3 (27214821): NADH dehydrogenase subunit 3 [K03880; EC 7.1.1.2]
* ND4 (27214799): NADH dehydrogenase subunit 4 [K03881; EC 7.1.1.2]
* ND4L (27214822): NADH dehydrogenase subunit 4L [K03882; EC 7.1.1.2]
* ND5 (27214825): NADH dehydrogenase subunit 5 [K03883; EC 7.1.1.2]
* ND6 (27214801): NADH dehydrogenase subunit 6 [K03884; EC 7.1.1.2]
* NDUFS1 (102424238): NADH-ubiquinone oxidoreductase 75 kDa subunit, mitochondrial [K03934; EC 7.1.1.2]
* NDUFS2 (102424038): NADH dehydrogenase [ubiquinone] iron-sulfur protein 2, mitochondrial [K03935; EC 7.1.1.2]
* NDUFS3 (102417405): NADH dehydrogenase [ubiquinone] iron-sulfur protein 3, mitochondrial [K03936; EC 7.1.1.2]
* NDUFS4 (102426889): NADH dehydrogenase [ubiquinone] iron-sulfur protein 4, mitochondrial [K03937]
* NDUFS5 (102440837): NADH dehydrogenase [ubiquinone] iron-sulfur protein 5 [K03938]
* NDUFS6 (102426533): NADH dehydrogenase [ubiquinone] iron-sulfur protein 6, mitochondrial [K03939]
* NDUFS7 (102423828): NADH dehydrogenase [ubiquinone] iron-sulfur protein 7, mitochondrial [K03940; EC 7.1.1.2]
* NDUFS8 (102424870): NADH dehydrogenase [ubiquinone] iron-sulfur protein 8, mitochondrial [K03941; EC 7.1.1.2]
* NDUFV1 (102426339): NADH dehydrogenase [ubiquinone] flavoprotein 1, mitochondrial isoform X2 [K03942; EC 7.1.1.2]
* NDUFV2 (102423274): NADH dehydrogenase [ubiquinone] flavoprotein 2, mitochondrial isoform X1 [K03943; EC 7.1.1.2]
* NDUFV3 (102429252): NADH dehydrogenase [ubiquinone] flavoprotein 3, mitochondrial isoform X1 [K03944]
* NDUFA1 (102418704): NADH dehydrogenase [ubiquinone] 1 alpha subcomplex subunit 1 [K03945]
* NDUFA2 (102425409): NADH dehydrogenase [ubiquinone] 1 alpha subcomplex subunit 2 [K03946]
* 102428878: NADH dehydrogenase (ubiquinone) 1 alpha subcomplex subunit 3 [K03947]
* COXFA4L2 (102418576): NADH dehydrogenase [ubiquinone] 1 alpha subcomplex subunit 4-like 2 [K03948]
* COXFA4 (102423248): cytochrome c oxidase subunit NDUFA4 [K03948]
* NDUFA5 (102430417): NADH dehydrogenase [ubiquinone] 1 alpha subcomplex subunit 5 [K03949]
* NDUFA6 (102421407): NADH dehydrogenase [ubiquinone] 1 alpha subcomplex subunit 6 [K03950]
* NDUFA7 (102429063): NADH dehydrogenase [ubiquinone] 1 alpha subcomplex subunit 7 [K03951]
* NDUFA8 (102421078): NADH dehydrogenase [ubiquinone] 1 alpha subcomplex subunit 8 [K03952]
* NDUFA9 (102420888): NADH dehydrogenase [ubiquinone] 1 alpha subcomplex subunit 9, mitochondrial isoform X1 [K03953]
* NDUFA10 (102440646): NADH dehydrogenase [ubiquinone] 1 alpha subcomplex subunit 10, mitochondrial isoform X1 [K03954]
* NDUFAB1 (102440573): acyl carrier protein, mitochondrial [K03955]
* NDUFA11 (102438041): NADH dehydrogenase [ubiquinone] 1 alpha subcomplex subunit 11 [K03956]
* NDUFB1 (102437342): NADH dehydrogenase [ubiquinone] 1 beta subcomplex subunit 1 isoform X2 [K03957]
* NDUFB2 (102420558): NADH dehydrogenase [ubiquinone] 1 beta subcomplex subunit 2, mitochondrial [K03958]
* NDUFB3 (102437232): NADH dehydrogenase [ubiquinone] 1 beta subcomplex subunit 3 [K03959]
* NDUFB4 (102431062): NADH dehydrogenase [ubiquinone] 1 beta subcomplex subunit 4 [K03960]
* NDUFB5 (102430690): NADH dehydrogenase [ubiquinone] 1 beta subcomplex subunit 5, mitochondrial [K03961]
* NDUFB6 (102438033): NADH dehydrogenase [ubiquinone] 1 beta subcomplex subunit 6 isoform X1 [K03962]
* NDUFB7 (102421800): NADH dehydrogenase [ubiquinone] 1 beta subcomplex subunit 7 [K03963]
* NDUFB8 (102428004): NADH dehydrogenase [ubiquinone] 1 beta subcomplex subunit 8, mitochondrial [K03964]
* NDUFB9 (102423255): NADH dehydrogenase [ubiquinone] 1 beta subcomplex subunit 9 [K03965]
* NDUFB10 (102420279): NADH dehydrogenase [ubiquinone] 1 beta subcomplex subunit 10 [K03966]
* NDUFC1 (106697030): NADH dehydrogenase [ubiquinone] 1 subunit C1, mitochondrial [K03967]
* NDUFC2 (102432739): LOW QUALITY PROTEIN: NADH dehydrogenase [ubiquinone] 1 subunit C2 [K03968]
* 102421358: aldo-keto reductase family 1 member C1 homolog [K04119; EC 1.1.1.51, 1.1.1.188, 1.1.1.213, 1.1.1.357]
* 102428982: prostaglandin F synthase 1-like isoform X1 [K04119; EC 1.1.1.51, 1.1.1.188, 1.1.1.213, 1.1.1.357]
* EGF (102424256): pro-epidermal growth factor [K04357]
* EGFR (102435209): epidermal growth factor receptor [K04361; EC 2.7.10.1]
* GRB2 (102421027): growth factor receptor-bound protein 2 isoform X1 [K04364]
* BRAF (102435241): LOW QUALITY PROTEIN: serine/threonine-protein kinase B-raf [K04365; EC 2.7.11.1]
* RAF1 (102434453): RAF proto-oncogene serine/threonine-protein kinase isoform X1 [K04366; EC 2.7.11.1]
* MAP2K1 (102417411): dual specificity mitogen-activated protein kinase kinase 1 isoform X2 [K04368; EC 2.7.12.2]
* MAP2K2 (102423748): dual specificity mitogen-activated protein kinase kinase 2 [K04369; EC 2.7.12.2]
* MAPK1 (102417755): mitogen-activated protein kinase 1 [K04371; EC 2.7.11.24]
* MAPK3 (102422236): mitogen-activated protein kinase 3 [K04371; EC 2.7.11.24]
* FOS (102417433): proto-oncogene c-Fos [K04379]
* RAC1 (102435667): ras-related C3 botulinum toxin substrate 1 isoform X1 [K04392]
* MAP3K5 (102439932): LOW QUALITY PROTEIN: mitogen-activated protein kinase kinase kinase 5 [K04426; EC 2.7.11.25]
* MAP2K4 (102438357): dual specificity mitogen-activated protein kinase kinase 4 [K04430; EC 2.7.12.2]
* MAP2K7 (102429748): dual specificity mitogen-activated protein kinase kinase 7 isoform X1 [K04431; EC 2.7.12.2]
* MAPK9 (102418507): mitogen-activated protein kinase 9 isoform X1 [K04440; EC 2.7.11.24]
* MAPK8 (102430582): mitogen-activated protein kinase 8 isoform X1 [K04440; EC 2.7.11.24]
* MAPK10 (102437455): mitogen-activated protein kinase 10 isoform X1 [K04440; EC 2.7.11.24]
* MAPK14 (102437934): mitogen-activated protein kinase 14 isoform X1 [K04441; EC 2.7.11.24]
* 102438914: mitogen-activated protein kinase 12 [K04441; EC 2.7.11.24]
* JUN (102437415): LOW QUALITY PROTEIN: transcription factor AP-1 [K04448]
* AKT3 (102439923): RAC-gamma serine/threonine-protein kinase isoform X1 [K04456; EC 2.7.11.1]
* AKT2 (102443221): RAC-beta serine/threonine-protein kinase [K04456; EC 2.7.11.1]
* 102443279: leukocyte immunoglobulin-like receptor subfamily A member 6 [K04456; EC 2.7.11.1]
* MAP3K14 (102432497): mitogen-activated protein kinase kinase kinase 14 [K04466; EC 2.7.11.25]
* CHUK (102425603): inhibitor of nuclear factor kappa-B kinase subunit alpha isoform X1 [K04467; EC 2.7.11.10]
* SOD2 (102424669): superoxide dismutase [Mn], mitochondrial isoform X1 [K04564; EC 1.15.1.1]
* SOD1 (102424909): superoxide dismutase [Cu-Zn] [K04565; EC 1.15.1.1]
* NFKBIA (102422347): NF-kappa-B inhibitor alpha [K04734]
* RELA (102424236): transcription factor p65 [K04735]
* MET (102441042): hepatocyte growth factor receptor isoform X1 [K05099; EC 2.7.10.1]
* VEGFA (102426433): vascular endothelial growth factor A isoform X1 [K05448]
* HGF (102441297): hepatocyte growth factor isoform X1 [K05460]
* NFE2L2 (102437649): nuclear factor erythroid 2-related factor 2 [K05638]
* PTPN1 (102417949): tyrosine-protein phosphatase non-receptor type 1 isoform X1 [K05696; EC 3.1.3.48]
* PTPRJ (102441008): receptor-type tyrosine-protein phosphatase eta [K05698; EC 3.1.3.48]
* SRC (102430207): proto-oncogene tyrosine-protein kinase Src isoform X1 [K05704; EC 2.7.10.2]
* PTK2 (102442955): focal adhesion kinase 1 isoform X1 [K05725; EC 2.7.10.2]
* VDAC1 (102433336): voltage-dependent anion-selective channel protein 1 [K05862]
* SLC25A5 (102423425): ADP/ATP translocase 2 [K05863]
* SLC25A31 (102425183): ADP/ATP translocase 4 [K05863]
* 102426982: solute carrier family 25 (mitochondrial adenine nucleotide translocator), member 4/5/6/31 [K05863]
* SLC25A4 (102435956): ADP/ATP translocase 1 [K05863]
* 102442613: solute carrier family 25 (mitochondrial adenine nucleotide translocator), member 4/5/6/31 [K05863]
* PRKCD (102431901): protein kinase C delta type isoform X1 [K06068; EC 2.7.11.13]
* PRKD3 (102425496): serine/threonine-protein kinase D3 isoform X2 [K06070; EC 2.7.11.13]
* PRKD1 (102436429): LOW QUALITY PROTEIN: serine/threonine-protein kinase D1 [K06070; EC 2.7.11.13]
* PDPK1 (102431196): LOW QUALITY PROTEIN: 3-phosphoinositide-dependent protein kinase 1 [K06276; EC 2.7.11.1]
* ABL1 (102433845): LOW QUALITY PROTEIN: tyrosine-protein kinase ABL1 [K06619; EC 2.7.10.2]
* IKBKB (102417312): inhibitor of nuclear factor kappa-B kinase subunit beta isoform X4 [K07209; EC 2.7.11.10]
* IKBKG (102436137): NF-kappa-B essential modulator isoform X3 [K07210]
* PTPN11 (102420806): tyrosine-protein phosphatase non-receptor type 11 [K07293; EC 3.1.3.48]
* 102437172: cytochrome P450 1A1 [K07408; EC 1.14.14.1]
* 102437484: cytochrome P450 1A2-like [K07409; EC 1.14.14.1]
* 102417339: LOW QUALITY PROTEIN: cytochrome P450 1B1 [K07410; EC 1.14.14.1]
* 102427162: cytochrome P450 2E1 [K07415; EC 1.14.14.-]
* AS3MT (111827425): LOW QUALITY PROTEIN: arsenite methyltransferase [K07755; EC 2.1.1.137]
* KRAS (102431999): GTPase KRas isoform X1 [K07827]
* NRAS (102430744): GTPase NRas [K07828]
* NOX1 (102425721): NADPH oxidase 1 [K08008]
* 102426831: cytochrome b-245 light chain isoform X1 [K08009]
* NCF2 (102441209): neutrophil cytosol factor 2 isoform X2 [K08010]
* NCF1 (102422967): neutrophil cytosol factor 1 [K08011]
* HIF1A (102436791): hypoxia-inducible factor 1-alpha isoform X1 [K08268]
* EPHX2 (102426648): bifunctional epoxide hydrolase 2 [K08726; EC 3.3.2.10, 3.1.3.76]
* ARAF (102420799): serine/threonine-protein kinase A-Raf [K08845; EC 2.7.11.1]
* ABL2 (102427521): Abelson tyrosine-protein kinase 2 isoform X1 [K08887; EC 2.7.10.2]
* AHR (102432278): aryl hydrocarbon receptor [K09093]
* ARNT (102440721): aryl hydrocarbon receptor nuclear translocator isoform X1 [K09097]
* FOXO3 (102440021): forkhead box protein O3 [K09408]
* PPIF (102431195): LOW QUALITY PROTEIN: peptidyl-prolyl cis-trans isomerase F, mitochondrial [K09565; EC 5.2.1.8]
* KEAP1 (102432374): kelch-like ECH-associated protein 1 isoform X2 [K10456]
* NDUFB11 (102441963): NADH dehydrogenase [ubiquinone] 1 beta subcomplex subunit 11, mitochondrial [K11351]
* NDUFA12 (102417554): NADH dehydrogenase [ubiquinone] 1 alpha subcomplex subunit 12 [K11352]
* NDUFA13 (102419958): NADH dehydrogenase [ubiquinone] 1 alpha subcomplex subunit 13 [K11353]
* LPO (102432860): lactoperoxidase [K12550; EC 1.11.1.7]
* ACP1 (102437475): low molecular weight phosphotyrosine protein phosphatase isoform X2 [K14394; EC 3.1.3.2, 3.1.3.48]
* SLC26A2 (102443265): solute carrier family 26 (sulfate anion transporter), member 2 [K14701]
* SLC26A9 (102425682): solute carrier family 26 (sulfate anion transporter), member 9 [K14706]
* VDAC2 (102431583): voltage-dependent anion-selective channel protein 2 [K15040]
* VDAC3 (102441962): voltage-dependent anion-selective channel protein 3 isoform X1 [K15041]
* NOX4 (102418257): NADPH oxidase 4 [K21423; EC 1.6.3.-]
* EPHX3 (102431711): epoxide hydrolase 3 [K22368; EC 3.3.2.10]
* EPHX4 (102436270): epoxide hydrolase 4 [K22369; EC 3.3.-.-]
